One subsystem of EMBL GEMs Rhodococcus aetherivorans IcdP1, a genome-scale metabolic model of Rhodococcus aetherivorans IcdP1: 8 reactions and 6 genes.
The model file names no subsystems; reactions are grouped by the subsystem or pathway that their identifiers have in BiGG, VMH, KEGG or MetaCyc, so a group may be only a fragment of its pathway.

- Coenzyme A + H2O => 2 H+ + Pantetheine 4'-phosphate + Adenosine 3',5'-bisphosphate in the cytosol. Acyl Carrier Protein Synthase (EC 3.6.1.-), encoded by WP_050034517.1.
- 4-Amino-5-hydroxymethyl-2-methylpyrimidine + CTP => 4-Amino-2-methyl-5-phosphomethylpyrimidine + CDP + H+ in the cytosol. Hydroxymethylpyrimidine kinase (CTP), encoded by thiD [WP_006938226_1].
- 4-Amino-5-hydroxymethyl-2-methylpyrimidine + UTP => 4-Amino-2-methyl-5-phosphomethylpyrimidine + H+ + UDP in the cytosol. Hydroxymethylpyrimidine kinase (UTP), encoded by thiD [WP_006938226_1].
- 4-Amino-5-hydroxymethyl-2-methylpyrimidine + GTP => 4-Amino-2-methyl-5-phosphomethylpyrimidine + GDP + H+ in the cytosol. Hydroxymethylpyrimidine kinase (GTP), encoded by thiD [WP_006938226_1].
- 2-C-methyl-D-erythritol 2,4-cyclodiphosphate + H+ + Ferredoxin (reduced form 4:2) => 1-hydroxy-2-methyl-2-(E)-butenyl 4-diphosphate + H2O + Ferredoxin (oxidized form 4:2) in the cytosol. 2C-methyl-D-erythritol 2,4 cyclodiphosphate dehydratase, encoded by ispG [WP_006937431_1].
- D-4'-Phosphopantothenate + CTP + L-Cysteine => N-((R)-4-Phosphopantothenoyl)-L-cysteine + CDP + H+ + Phosphate in the cytosol. Phosphopantothenate-cysteine ligase (EC 6.3.2.5), encoded by coaBC [WP_050035210_1].
- 3 Menaquinone 8 + Protoporphyrinogen IX => 3 Menaquinol 8 + Protoporphyrin in the cytosol. Protoporphyrinogen oxidase (anaerobic, menaquinone), encoded by WP_050034910.1.
- 3 Flavin adenine dinucleotide oxidized + Protoporphyrinogen IX => 3 Flavin adenine dinucleotide reduced + Protoporphyrin in the cytosol. Protoporphyrinogen oxidase (anaerobic, FAD), encoded by WP_043797235.1.

Subsystem: Vitamins and Cofactor Biosynthesis